1,6-anhydro-N-acetylmuramate degradation in Marinobacter psychrophilus

Class: Amino-sugar metabolism. Proteins placed by automatic annotation (unreviewed entries).

Member: anhydro-N-acetylmuramic acid kinase (EC 2.7.1.170). Genes: anmK (ABA45_03065, A0A0H4I1M6)
  1,6-anhydro-N-acetyl-beta-muramate + ATP + H2O = N-acetyl-D-muramate 6-phosphate + ADP + H(+) [RHEA:24952]
